A KEGG organism pathway
Organism: Burkholderiales bacterium YL45 (Prokaryotes > Bacteria > Betaproteobacteria > unclassified Burkholderiales)
The steps and any description are KEGG's general ones. This genome's genes are matched to them by orthology.

Genes:
A4V04_03295: serine O-acetyltransferase [K00640; EC 2.3.1.30]

The pathway described above: Exopolysaccharide biosynthesis - Burkholderiales bacterium YL45
KEGG pathway bbay00543
Class: Metabolism > Glycan biosynthesis and metabolism
